Organism: Lotus japonicus
Source: MapMan bin assignment (MapMan store resource 543)

Genes assigned to this bin (2):
- lotjagi1g1v0794600
- lotjagi1g1v0293300

MapMan bin: Carbohydrate metabolism > nucleotide sugar biosynthesis > GDP-L-fucose biosynthesis > salvage biosynthesis > bifunctional L-fucokinase and GDP-L-fucose pyrophosphorylase
Identifier: 3.13.2.2.1
Parent bin: Carbohydrate metabolism > nucleotide sugar biosynthesis > GDP-L-fucose biosynthesis > salvage biosynthesis
